External stimuli response > temperature > heat response > monogalactosyldiacylglycerol lipase (HIL1)
Ananas comosus, MapMan bin assignment (PLAZA 5.0)

Identifier: 26.4.2.2
Parent bin: External stimuli response > temperature > heat response

Genes assigned to this bin (1):
- Aco022544
